4-hydroxyphenylpyruvate biosynthesis

Organism: Mimulus guttatus
Source: MguttatusCyc enzyme list, placed on PMN pathways by enzyme name (computationally predicted pathway/genome database)

Reactions in order:
1. L-tyrosine + 2-oxoglutarate <=> 3-(4-hydroxyphenyl)pyruvate + L-glutamate (EC 2.6.1.1, 2.6.1.57, 2.6.1.5, 2.6.1.27; TYROSINE-AMINOTRANSFERASE-RXN)
   enzyme: tyrosine aminotransferase, encoded by Migut.M00778, Migut.M00158, Migut.D01039, Migut.F00421

Genes (4): Migut.M00778, Migut.M00158, Migut.D01039, Migut.F00421

Identifier: PWY-5886
Synonyms: 4-hydroxyphenylpyruvic acid biosynthesis
Pathway class: Aromatic Compound Biosynthesis
Part of: superpathway of plastoquinol biosynthesis
Evidence in the reference record: computational

Summary (from the reference record of this pathway):
The conversion of L-tyrosine to 3-(4-hydroxyphenyl)pyruvate by an aminotransferase is a common reaction, found in most organisms. In some organisms it is part of degradative pathways (as in L-tyrosine degradation I) while in others it is part of biosynthetic pathways (as in plastoquinol-9 biosynthesis I). 3-(4-hydroxyphenyl)pyruvate is an central precursor, which is used for the synthesis of primary metabolites such as plastoquinone-9 and vitamin E, both important quinones found in all oxygenic photosynthetic organisms, as well as secondary metabolites, such as rosmarinate.
